DTDP-L-rhamnose biosynthesis in Allorhodopirellula solitaria

Class: Carbohydrate biosynthesis. Proteins placed by automatic annotation (unreviewed entries).

Member: dTDP-4-dehydrorhamnose 3,5-epimerase (EC 5.1.3.13). Genes: rfbC_2 (CA85_43560, A0A5C5X2H1)
  dTDP-4-dehydro-6-deoxy-alpha-D-glucose = dTDP-4-dehydro-beta-L-rhamnose [RHEA:16969]
